Response to Aluminum stress

Organism: Brassica juncea
Source: Plant Reactome R-BJU-9639136; GO: response to aluminum ion (GO:0010044)

Inferred computationally, by protein orthology, from the curated rice pathway; names of forms and residue numbers follow that pathway's proteins.

Parent pathway: Response to heavy metals

Steps (the source gives no order):

(1) Efflux of UDP-Glucose
Equation: UDP-Glc [cytosol] => UDP-Glc [extracellular region]
Enzyme or catalyst: STAR1:STAR2 [plasma membrane], UDP-glucose transmembrane transporter activity
Where:
  UDP-Glc = UDP-alpha-D-glucose(2-)
  STAR1:STAR2 = complex of BjuB03g21370S, Homologues of STAR2
  Homologues of STAR2 = any of BjuB01g44430S, BjuA05g07320S, BjuB06g50780S, BjuA04g23610S

(2) Influx of Mg++
Equation: Mg2+ [extracellular region] => Mg2+ [cytosol]
Enzyme or catalyst: Homologues of MGT1 [plasma membrane], magnesium ion transmembrane transporter activity
Where:
  Homologues of MGT1 = any of BjuB07g42690S, BjuA01g10570S, BjuB01g13460S, BjuA05g25610S

(3) Sequesteration of Al
Equation: Al3+ [cytosol] => Al3+ [plant-type vacuole lumen]
Enzyme or catalyst: Homologues of ALS1 [plant-type vacuole membrane], ABC-type transporter activity
Where:
  Al3+ = aluminium(3+)
  Homologues of ALS1 = any of BjuA04g09980S, BjuB01g26910S

(4) Efflux of citrate
Equation: CIT [cytosol] => CIT [extracellular region]
Enzyme or catalyst: Homologues of FRDL2 [plasma membrane], citrate transmembrane transporter activity
Where:
  CIT = citrate(3-)
  Homologues of FRDL2 = any of BjuA03g27790S, BjuB07g48830S, BjuB07g03770S, BjuA05g34720S, BjuA08g02560S

Genes (16): BjuA01g10570S, BjuA03g27790S, BjuA04g09980S, BjuA04g23610S, BjuA05g07320S, BjuA05g25610S, BjuA05g34720S, BjuA08g02560S, BjuB01g13460S, BjuB01g26910S, BjuB01g44430S, BjuB03g21370S, BjuB06g50780S, BjuB07g03770S, BjuB07g42690S, BjuB07g48830S